A KEGG organism pathway
Organism: Pseudomonas syringae pv. tomato DC3000 (Prokaryotes > Bacteria > other Gammaproteobacteria > Pseudomonas)
Projected from a reference pathway through KEGG orthologs, so not all of it need apply to this organism.

## Reaction sequence 1
(1) D-Fructose 6-phosphate <=> D-Mannose 6-phosphate. D-Mannose 6-phosphate <=> D-Fructose 6-phosphate (R00772, EC 5.3.1.8). Catalysed by mannose-1-phosphate guanylyltransferase / mannose-6-phosphate isomerase: algA (PSPTO_1232), PSPTO_3530.
(2) D-Mannose 6-phosphate <=> D-Mannose 1-phosphate (R01818, EC 5.4.2.8). Catalysed by phosphomannomutase / phosphoglucomutase: algC (PSPTO_0083).
(3) D-Mannose 1-phosphate => GDP-mannose. GTP + D-Mannose 1-phosphate <=> Diphosphate + GDP-mannose (R00885, EC 2.7.7.13). Catalysed by mannose-1-phosphate guanylyltransferase / mannose-6-phosphate isomerase: algA, PSPTO_3530.

## Reaction sequence 2
(1) GDP-mannose => GDP-4-dehydro-6-deoxy-D-mannose. GDP-mannose <=> GDP-4-dehydro-6-deoxy-D-mannose + H2O (R00888, EC 4.2.1.47). Catalysed by GDPmannose 4,6-dehydratase: gmd (PSPTO_1005).
(2) GDP-4-dehydro-6-deoxy-D-mannose <=> GDP-6-deoxy-D-mannose. GDP-6-deoxy-D-mannose + NAD+ <=> GDP-4-dehydro-6-deoxy-D-mannose + NADH + H+ (R03397, EC 1.1.1.281). Catalysed by GDP-4-dehydro-6-deoxy-D-mannose reductase: PSPTO_1007. Alternatively: GDP-6-deoxy-D-mannose + NADP+ <=> GDP-4-dehydro-6-deoxy-D-mannose + NADPH + H+ (R03399, EC 1.1.1.281). Catalysed by GDP-4-dehydro-6-deoxy-D-mannose reductase: PSPTO_1007.

## Further reactions
D-Fructose => D-Fructose 6-phosphate. ATP + D-Fructose <=> ADP + D-Fructose 6-phosphate (R00760, EC 2.7.1.4). Catalysed by fructokinase: PSPTO_2701.
D-Fructose 1,6-bisphosphate => D-Fructose 6-phosphate. D-Fructose 1,6-bisphosphate + H2O <=> D-Fructose 6-phosphate + Orthophosphate (R00762, EC 3.1.3.11). Catalysed by fructose-1,6-bisphosphatase I: fbp (PSPTO_5168).
D-Fructose 1,6-bisphosphate <=> D-Glyceraldehyde 3-phosphate. D-Fructose 1,6-bisphosphate <=> Glycerone phosphate + D-Glyceraldehyde 3-phosphate (R01068, EC 4.1.2.13). Catalysed by fructose-bisphosphate aldolase, class II: fba (PSPTO_0390).
D-Glyceraldehyde 3-phosphate <=> Glycerone phosphate (R01015, EC 5.3.1.1). Catalysed by triosephosphate isomerase (TIM): tpiA (PSPTO_4494).
D-Fructose 1-phosphate <=> Glycerone phosphate + D-Glyceraldehyde (R02568, EC 4.1.2.13). Catalysed by fructose-bisphosphate aldolase, class II: fba.
D-Fructose 1-phosphate => D-Fructose 1,6-bisphosphate. ATP + D-Fructose 1-phosphate <=> ADP + D-Fructose 1,6-bisphosphate (R13203, EC 2.7.1.56). Catalysed by 1-phosphofructokinase: fruK (PSPTO_0955).
D-Fructose => D-Fructose 1-phosphate. Protein N(pi)-phospho-L-histidine + D-Fructose <=> Protein histidine + D-Fructose 1-phosphate (R03232, EC 2.7.1.202). Catalysed by fructose PTS system EIIBC or EIIC component: PSPTO_0956.
GDP-mannose => GDP-D-mannuronate. GDP-mannose + H2O + 2 NAD+ <=> GDP-D-mannuronate + 2 NADH + 2 H+ (R00880, EC 1.1.1.132). Catalysed by GDP-mannose 6-dehydrogenase: algD (PSPTO_1243).
GDP-D-mannuronate => (beta-D-Mannuronate)n. GDP-D-mannuronate + (beta-D-Mannuronate)n <=> (beta-D-Mannuronate)n + GDP (R08692, EC 2.4.1.33). Catalysed by mannuronan synthase: PSPTO_1242; mannuronan synthase: PSPTO_1241.
(beta-D-Mannuronate)n <=> (Alginate)n (R08693, EC 5.1.3.37). Catalysed by mannuronan 5-epimerase: algG (PSPTO_1238).
(Alginate)n <=> Oligouronide with 4-deoxy-alpha-L-erythro-hex-4-enopyranuronosyl group (R03706, EC 4.2.2.3). Catalysed by poly(beta-D-mannuronate) lyase: algL (PSPTO_1236).
alpha-D-Glucose <=> D-Fructose (R00878, EC 5.3.1.5). Catalysed by xylose isomerase: xylA (PSPTO_3002).
L-Fucose => L-Fucono-1,5-lactone. L-Fucose + NAD+ <=> L-Fucono-1,5-lactone + NADH + H+ (R08926, EC 1.1.1.122). Catalysed by D-threo-aldose 1-dehydrogenase: PSPTO_3075.
Mannitol <=> D-Fructose. Mannitol + NAD+ <=> D-Fructose + NADH + H+ (R00868, EC 1.1.1.67). Catalysed by mannitol 2-dehydrogenase: uxuB (PSPTO_2703).

This pathway is Fructose and mannose metabolism - Pseudomonas syringae pv. tomato DC3000.
KEGG pathway pst00051
Class: Metabolism > Carbohydrate metabolism

## Modules complete in this genome
GDP-Man biosynthesis, Fru-6P => GDP-Man (M01000)
GDP-D-Rha biosynthesis, GDP-Man => GDP-D-Rha (M01018)
